Organism: Coffea canephora
Source: MapMan bin assignment (PLAZA 5.0)

Genes assigned to this bin (9):
Cc09_g04830, Cc09_g04840, Cc03_g05460, Cc00_g28440, Cc06_g07990, Cc03_g05450, Cc09_g02430, Cc11_g03170, Cc00_g27780

MapMan bin: Nutrient uptake > phosphorus assimilation > phosphate uptake > phosphate transporter (PHT1)
Identifier: 25.3.2.1
Parent bin: Nutrient uptake > phosphorus assimilation > phosphate uptake
